Protein modification > lipidation > glycophosphatidylinositol (GPI) anchor addition > GPI pre-assembly > phosphodiesterase (PIG-O)
Musa acuminata, MapMan bin assignment (PLAZA 5.0)

Identifier: 18.3.4.1.8
Parent bin: Protein modification > lipidation > glycophosphatidylinositol (GPI) anchor addition > GPI pre-assembly

Genes assigned to this bin (1):
- Ma03_g25790
